Organism: Oryza alta
Source: MapMan bin assignment (PLAZA 5.0)

Genes assigned to this bin (2):
- GWHGAZTO060768
- GWHGAZTO008424

MapMan bin: Cell cycle organisation > DNA replication > preinitiation > origin recognition complex > component ORC3
Identifier: 13.2.1.1.3
Parent bin: Cell cycle organisation > DNA replication > preinitiation > origin recognition complex
